One subsystem of Aeromicrobium_sp__Leaf245_SEED_model (roschlec/phdproject), a genome-scale metabolic model of Aeromicrobium sp. Leaf245: 6 reactions and 1 gene.
The model file names no subsystems; reactions are grouped by the subsystem or pathway that their identifiers have in BiGG, VMH, KEGG or MetaCyc, so a group may be only a fragment of its pathway.

1. hydroxycinnamoyl CoA anthocyanidin 3 5 diglucoside 5 O glucoside 6 O hydroxycinnamoyltransferase, EC 2.3.1.153
   4-Coumaroyl-CoA + Pelargonin ⇌ CoA + Pelargonidin 3-O-beta-D-glucoside 5-O-(6-coumaroyl-beta-D-glucoside)  (cytosol_0)
   Genes: fig|1736306.4.peg.417

2. hydroxycinnamoyl CoA anthocyanidin 3 5 diglucoside 5 O glucoside 6 O hydroxycinnamoyltransferase, EC 2.3.1.153
   Caffeoyl-CoA + Cyanin ⇌ CoA + Cyanidin 3-glucoside 5-caffeoylglucoside  (cytosol_0)
   Genes: fig|1736306.4.peg.417

3. hydroxycinnamoyl CoA anthocyanidin 3 5 diglucoside 5 O glucoside 6 O hydroxycinnamoyltransferase, EC 2.3.1.153
   Caffeoyl-CoA + Delphin ⇌ CoA + Delphinidin 3-glucoside 5-caffoyl-glucoside  (cytosol_0)
   Genes: fig|1736306.4.peg.417

4. hydroxycinnamoyl CoA anthocyanidin 3 5 diglucoside 5 O glucoside 6 O hydroxycinnamoyltransferase, EC 2.3.1.153
   4-Coumaroyl-CoA + Delphin ⇌ CoA + Delphinidin 3-O-beta-D-glucoside 5-O-(6-coumaroyl-beta-D-glucoside)  (cytosol_0)
   Genes: fig|1736306.4.peg.417

5. hydroxycinnamoyl CoA anthocyanidin 3 5 diglucoside 5 O glucoside 6 O hydroxycinnamoyltransferase, EC 2.3.1.153
   Caffeoyl-CoA + Pelargonin ⇌ CoA + Pelargonidin 3-glucoside 5-caffeoylglucoside  (cytosol_0)
   Genes: fig|1736306.4.peg.417

6. hydroxycinnamoyl CoA anthocyanidin 3 5 diglucoside 5 O glucoside 6 O hydroxycinnamoyltransferase, EC 2.3.1.153
   4-Coumaroyl-CoA + Cyanin ⇌ CoA + Cyanidin 3-O-beta-D-glucoside 5-O-(6-coumaroyl-beta-D-glucoside)  (cytosol_0)
   Genes: fig|1736306.4.peg.417

Subsystem: Anthocyanin biosynthesis